1,6-anhydro-N-acetylmuramate degradation in Burkholderia singularis

Class: Amino-sugar metabolism. Proteins placed by automatic annotation (unreviewed entries).

Member: anhydro-N-acetylmuramic acid kinase (EC 2.7.1.170). Genes: anmK (WS67_10510, A0A103E4K5)
  1,6-anhydro-N-acetyl-beta-muramate + ATP + H2O = N-acetyl-D-muramate 6-phosphate + ADP + H(+) [RHEA:24952]
